C5-Branched dibasic acid metabolism - Shewanella khirikhana
KEGG pathway skh00660
Organism: Shewanella khirikhana (Prokaryotes > Bacteria > other Gammaproteobacteria > Shewanella)
Genes are placed on KEGG's reference pathway by orthology. The organism may not use every step.
Class: Metabolism > Carbohydrate metabolism

[Isoleucine biosynthesis, pyruvate => 2-oxobutanoate (module M00535, partly present)]
1) Pyruvate => (R)-2-Methylmalate. Reaction R07399. No gene is listed for this step.
2) (R)-2-Methylmalate <=> 2-Methylmaleate. (R)-2-Methylmalate <=> 2-Methylmaleate + H2O (R03896, EC 4.2.1.35). Catalysed by 3-isopropylmalate/(R)-2-methylmalate dehydratase large subunit: leuC (STH12_04025); 3-isopropylmalate/(R)-2-methylmalate dehydratase small subunit: leuD1 (STH12_04026).
3) 2-Methylmaleate <=> D-erythro-3-Methylmalate. 2-Methylmaleate + H2O <=> D-erythro-3-Methylmalate (R03898, EC 4.2.1.35). Catalysed by 3-isopropylmalate/(R)-2-methylmalate dehydratase large subunit: leuC; 3-isopropylmalate/(R)-2-methylmalate dehydratase small subunit: leuD1.
4) D-erythro-3-Methylmalate <=> 2-Oxobutanoate. 2-Oxobutanoate + CO2 + NADH + H+ <=> D-erythro-3-Methylmalate + NAD+ (R00994, EC 1.1.1.85). Catalysed by 3-isopropylmalate dehydrogenase: leuB (STH12_04024).

[Further reactions]
  Pyruvate => (S)-2-Acetolactate. (S)-2-Acetolactate + CO2 <=> 2 Pyruvate (R00226, EC 2.2.1.6). Catalysed by acetolactate synthase I/II/III large subunit: ilvI (STH12_01708), ilvG_1 (STH12_02101), ilvG_2 (STH12_03208); acetolactate synthase I/III small subunit: ilvH (STH12_01709); acetolactate synthase II small subunit: ilvM (STH12_03207).
  Itaconate <=> Itaconyl-CoA. ATP + Itaconate + CoA <=> ADP + Orthophosphate + Itaconyl-CoA (R02404, EC 6.2.1.5). Catalysed by succinyl-CoA synthetase alpha subunit: sucD (STH12_01061); succinyl-CoA synthetase beta subunit: sucC (STH12_01060).
